# Anthocyanin biosynthesis - Brassica oleracea (wild cabbage)
KEGG pathway boe00942
Organism: Brassica oleracea (wild cabbage) (Eukaryotes > Plants > Eudicots > Mustard family)
Derived from the reference map by orthology, which does not show that the pathway is active here.
Class: Metabolism > Biosynthesis of other secondary metabolites

Reactions
Pelargonidin 3-O-glucoside => Pelargonin. Pelargonidin 3-O-glucoside + UDP-glucose <=> Pelargonin + UDP (R07874, EC 2.4.1.298). Catalysed by anthocyanidin 3-O-glucoside 5-O-glucosyltransferase: 106308222.
Pelargonidin 3-O-glucoside => Pelargonidin 3-O-beta-D-sambubioside. Pelargonidin 3-O-glucoside + UDP-D-xylose <=> Pelargonidin 3-O-beta-D-sambubioside + UDP (R10290, EC 2.4.2.51). Catalysed by anthocyanidin 3-O-glucoside 2'''-O-xylosyltransferase: 106317845.
Cyanidin 3-O-(6-O-p-coumaroyl)glucoside => Cyanidin 3-O-(6-O-p-coumaroyl)glucoside-5-O-glucoside. Cyanidin 3-O-(6-O-p-coumaroyl)glucoside + UDP-glucose <=> Cyanidin 3-O-(6-O-p-coumaroyl)glucoside-5-O-glucoside + UDP (R06547, EC 2.4.1.298). Catalysed by anthocyanidin 3-O-glucoside 5-O-glucosyltransferase: 106308222.
Cyanidin 3-O-glucoside => Cyanidin 3,5-O-diglucoside. Cyanidin 3-O-glucoside + UDP-glucose <=> Cyanidin 3,5-O-diglucoside + UDP (R06546, EC 2.4.1.298). Catalysed by anthocyanidin 3-O-glucoside 5-O-glucosyltransferase: 106308222.
Cyanidin 3-O-glucoside => Cyanidin 3-O-beta-D-sambubioside. Cyanidin 3-O-glucoside + UDP-D-xylose <=> Cyanidin 3-O-beta-D-sambubioside + UDP (R10291, EC 2.4.2.51). Catalysed by anthocyanidin 3-O-glucoside 2'''-O-xylosyltransferase: 106317845.
Delphinidin 3-O-glucoside => Delphinidin 3,5-diglucoside. Delphinidin 3-O-glucoside + UDP-glucose <=> Delphinidin 3,5-diglucoside + UDP (R07911, EC 2.4.1.298). Catalysed by anthocyanidin 3-O-glucoside 5-O-glucosyltransferase: 106308222.
Delphinidin 3-O-glucoside => Delphinidin 3-O-beta-D-sambubioside. Delphinidin 3-O-glucoside + UDP-D-xylose <=> Delphinidin 3-O-beta-D-sambubioside + UDP (R10292, EC 2.4.2.51). Catalysed by anthocyanidin 3-O-glucoside 2'''-O-xylosyltransferase: 106317845.
